Regulon: Scf00331.g15644 targets
Species: Utricularia gibba
Database: PlantRegMap
Method: promoter scan with the factor's binding motif, no further support

Genes with the motif in their promoter (153):
Scf04575.g26503 Scf00112.g9055 Scf00052.g5625 Scf00061.g6281 Scf00057.g5988 Scf00136.g10139 Scf00380.g16622 Scf00073.g6952 Scf00318.g15365 Scf00499.g18664 Scf00726.g21187 Scf00386.g16742 Scf00008.g1373 Scf00524.g19016 Scf00093.g8059 Scf00661.g20577 Scf00006.g1143 Scf00061.g6250 Scf00046.g5174 Scf00400.g17014 Scf01124.g23820 Scf00351.g16071 Scf01216.g24195 Scf00149.g10628 Scf00229.g13232
Scf00004.g912 ctg24523.g27564 Scf00345.g15920 Scf00046.g5173 Scf00054.g5790 Scf00282.g14576 Scf00187.g11878 Scf00178.g11624 Scf00004.g809 Scf00380.g16623 Scf00502.g18699 Scf00914.g22685 Scf00375.g16523 Scf00267.g14211 Scf00244.g13627 Scf00305.g15119 Scf00055.g5798 Scf00455.g17964 Scf00351.g16052 Scf00552.g19361 Scf02953.g26076 Scf00494.g18593 Scf00157.g10919 Scf00021.g2894 Scf00338.g15777
Scf01305.g24458 Scf00061.g6282 Scf00015.g2211 Scf00174.g11516 Scf01034.g23377 Scf00009.g1540 Scf00414.g17243 Scf00356.g16170 Scf00334.g15687 Scf00305.g15120 Scf00211.g12678 Scf00034.g4170 Scf00380.g16627 Scf00375.g16522 Scf00021.g2962 Scf00226.g13149 Scf00485.g18435 Scf00024.g3231 Scf00853.g22275 Scf00161.g11090 Scf00818.g22006 Scf00800.g21870 Scf00280.g14529 Scf00066.g6562 Scf00129.g9870
Scf01255.g24311 Scf03003.g26085 Scf00116.g9278 Scf00445.g17809 Scf00779.g21678 Scf00123.g9578 Scf00004.g810 ctg40064.g28083 Scf00026.g3416 Scf00272.g14321 Scf01018.g23284 Scf00571.g19612 Scf00933.g22798 Scf00493.g18580 Scf00002.g517 Scf00044.g5038 Scf00231.g13309 Scf00520.g18972 Scf00013.g1996 Scf00116.g9279 Scf00911.g22665 Scf00086.g7723 Scf00001.g49 Scf00007.g1297 Scf00661.g20576
Scf00764.g21539 Scf00089.g7881 Scf00092.g7999 Scf00093.g8119 Scf00062.g6309 Scf00337.g15771 Scf00092.g8037 Scf01255.g24312 Scf00146.g10487 Scf00055.g5832 Scf00696.g20904 Scf00626.g20210 Scf00026.g3415 Scf00883.g22474 Scf00034.g4169 Scf00002.g412 Scf00213.g12767 Scf00798.g21843 Scf00039.g4619 Scf00536.g19148 Scf00800.g21861 Scf00377.g16569 Scf00216.g12868 Scf00224.g13091 Scf00046.g5193
Scf01085.g23651 Scf00063.g6409 Scf00030.g3752 Scf00164.g11221 Scf00396.g16927 Scf00061.g6280 Scf00161.g11089 Scf00297.g14960 Scf00042.g4803 Scf00003.g641 Scf00002.g499 Scf00032.g3994 Scf00039.g4618 Scf00357.g16179 Scf02454.g25855 Scf00123.g9602 Scf00274.g14381 Scf00023.g3078 Scf00061.g6249 ctg11436.g26734 Scf00008.g1468 Scf00026.g3348 ctg12310.g26823 Scf00042.g4840 Scf00008.g1472
Scf00028.g3546 Scf01124.g23821 Scf00178.g11625
